Pathway: Mismatch repair - Natrinema thermotolerans
KEGG pathway hjt03430
Organism: Natrinema thermotolerans (Prokaryotes > Archaea > Methanobacteriota > Natrinema)
Genes are placed on KEGG's reference pathway by orthology. The organism may not use every step.
Class: Genetic Information Processing > Replication and repair

Genes
  DVR14_12850: DNA mismatch repair protein MutS [K03555]
  DVR14_17620: DNA mismatch repair protein MutS [K03555]
  DVR14_21750: DNA mismatch repair protein MutS [K03555]
  DVR14_10170: endonuclease MutS2 [K07456]
  DVR14_16130: DNA mismatch repair protein [K07456]
  DVR14_20250: DNA mismatch repair protein [K07456]
  mutL (DVR14_12870): DNA mismatch repair endonuclease MutL [K03572]
  DVR14_11290: ATP-dependent helicase [K03657; EC 5.6.2.4]
  DVR14_09050: recombinase RecJ [K07462; EC 3.1.-.-]
  DVR14_10275: DNA ligase (NAD(+)) LigA [K01972; EC 6.5.1.2]
  DVR14_10110: DNA polymerase sliding clamp [K04802]
  DVR14_07330: single-stranded DNA binding protein [K07466]
